Pathway: Bacterial chemotaxis - Microbacterium neungamense
KEGG pathway mnf02030
Organism: Microbacterium neungamense (Prokaryotes > Bacteria > Actinomycetota > Microbacterium)
The steps and any description are KEGG's general ones. This genome's genes are matched to them by orthology.
Class: Cellular Processes > Cell motility

Interactions and regulation (reference wiring, genes placed by orthology)
  Key: -> activation, -| inhibition, => induced expression, =| repressed expression, --- binding, -+- dissociation, ..> indirect effect, -/- lost interaction, ... state change.
  Maltose -> JSY13_10525 [malE]
  D-Ribose -> JSY13_11290 [rbsB]

Genes
  JSY13_10525: maltose ABC transporter substrate-binding protein [K10108]
  JSY13_11290: ABC transporter substrate-binding protein [K10439]
